# Cytoskeleton in muscle cells - Nitrosospira lacus
KEGG pathway nlc04820
Organism: Nitrosospira lacus (Prokaryotes > Bacteria > Betaproteobacteria > Nitrosospira)
The steps and any description are KEGG's general ones. This genome's genes are matched to them by orthology.
Class: Cellular Processes > Cell motility

Genes
* EBAPG3_004480: ATPase [K01539; EC 7.2.2.13]
* EBAPG3_006755: ATPase [K01539; EC 7.2.2.13]
* EBAPG3_007720: phosphopyruvate hydratase [K01689; EC 4.2.1.11]
